# beta-Lactam resistance - Laribacter hongkongensis
KEGG pathway lhk01501
Organism: Laribacter hongkongensis (Prokaryotes > Bacteria > Betaproteobacteria > Laribacter)
Genes are placed on KEGG's reference pathway by orthology. The organism may not use every step.
Only part of this genome's gene assignments is listed here.
Class: Human Diseases > Drug resistance: antimicrobial

Interactions and regulation (reference wiring, genes placed by orthology):
UDPMurNAc(oyl-L-Ala-D-gamma-Glu-L-Lys-D-Ala-D-Ala) inhibits ampR.
ampR represses expression of ampC.
ampC inhibits beta-Lactam antibiotics.
beta-Lactam antibiotics inhibits mrcA, mrdA, ftsI and the complex of LHK_01425 [acrB]/LHK_02130 [acrB] + LHK_01426 [acrA]/LHK_02129 [acrA]/LHK_02929 [acrA] + natC group (natC, oprM, LHK_00138 [tolC], LHK_01424 [oprM], LHK_02131 [oprM], LHK_02241 [oprM]).
beta-Lactam antibiotics indirectly activates ampG.
ampG indirectly activates nagZ.
nagZ indirectly inhibits ampR.

Genes:
nagZ (LHK_01846): NagZ [K01207; EC 3.2.1.52]
ampC (LHK_03028): AmpC [K01467; EC 3.5.2.6]
LHK_01426: efflux transporter, RND family, MFP subunit [K03585]
LHK_02129: multidrug resistance protein [K03585]
LHK_02929: probable multidrug efflux membrane permease [K03585]
ftsI (LHK_03062): FtsI [K03587; EC 3.4.16.4]
mrcA (LHK_02959): MrcA [K05366; EC 2.4.99.28, 3.4.16.4]
mrdA (LHK_03073): MrdA [K05515; EC 3.4.16.4]
ampG (LHK_02972): AmpG [K08218]
LHK_00138: Outer membrane protein [K12340]
natC (LHK_02825): NatC [K12340]
ampR (LHK_03027): LysR family transcriptional regulator, regulator of gene expression of beta-lactamase [K17850]
LHK_01425: Cation/multidrug efflux pump [K18138]
LHK_02130: transporter, hydrophobe/amphiphile efflux-1 (HAE1) family [K18138]
LHK_01424: RND efflux system, outer membrane lipoprotein, NodT family precursor [K18139]
LHK_02131: RND efflux system, outer membrane lipoprotein, NodT family precursor [K18139]
LHK_02241: Putative outer membrane transport protein involved in copper (Silver) tolerance [K18139]
oprM (LHK_02931): OprM [K18139]
